Glycerolipid metabolism - Spirosoma aureum
KEGG pathway spib00561
Organism: Spirosoma aureum (Prokaryotes > Bacteria > Bacteroidota > Spirosoma)
Derived from the reference map by orthology, which does not show that the pathway is active here.
Class: Metabolism > Lipid metabolism

[Reactions]
1-Acyl-sn-glycerol 3-phosphate => Phosphatidate. Phosphatidate + CoA <=> 1-Acyl-sn-glycerol 3-phosphate + Acyl-CoA (R02241, EC 2.3.1.51). Catalysed by 1-acyl-sn-glycerol-3-phosphate acyltransferase: G8759_02350, G8759_09665.
Glycerol => sn-Glycerol 3-phosphate. ATP + Glycerol <=> ADP + sn-Glycerol 3-phosphate (R00847, EC 2.7.1.30). Catalysed by glycerol kinase: glpK (G8759_02865), glpK (G8759_13950).
Acyl phosphate + sn-Glycerol 3-phosphate => 1-Acyl-sn-glycerol 3-phosphate. Acyl phosphate + sn-Glycerol 3-phosphate <=> 1-Acyl-sn-glycerol 3-phosphate + Orthophosphate (R12241, EC 2.3.1.275). Catalysed by acyl phosphate:glycerol-3-phosphate acyltransferase: plsY (G8759_00975).
1,2-Diacyl-sn-glycerol => Phosphatidate. ATP + 1,2-Diacyl-sn-glycerol <=> ADP + Phosphatidate (R02240, EC 2.7.1.107). Catalysed by diacylglycerol kinase (ATP): G8759_30120.
Digalactosyl-diacylglycerol => 1,2-Diacyl-3-beta-D-galactosyl-sn-glycerol. Digalactosyl-diacylglycerol + H2O <=> 1,2-Diacyl-3-beta-D-galactosyl-sn-glycerol + D-Galactose (R04470, EC 3.2.1.22). Catalysed by alpha-galactosidase: G8759_33350.
D-Glyceraldehyde <=> D-Glycerate. D-Glyceraldehyde + NAD+ + H2O <=> D-Glycerate + NADH + H+ (R01752, EC 1.2.1.3). Catalysed by aldehyde dehydrogenase (NAD+): G8759_16070.
D-Glycerate => 2-Phospho-D-glycerate. D-Glycerate + ATP <=> 2-Phospho-D-glycerate + ADP (R08572, EC 2.7.1.165). Catalysed by glycerate 2-kinase: G8759_32360.
Glycerol <=> D-Glyceraldehyde. Glycerol + NADP+ <=> D-Glyceraldehyde + NADPH + H+ (R01041, EC 1.1.1.2). Catalysed by alcohol dehydrogenase (NADP+): G8759_18985, G8759_28210.
Acyl-[acyl-carrier protein] => Acyl phosphate. Acyl-[acyl-carrier protein] + Orthophosphate <=> Acyl phosphate + Acyl-carrier protein (R12240, EC 2.3.1.274). Catalysed by phosphate acyltransferase: plsX (G8759_03980).
